Siroheme biosynthesis in Phyllobacterium pellucidum

Class: Porphyrin-containing compound metabolism. Proteins placed by automatic annotation (unreviewed entries).

Sub-pathway: sirohydrochlorin from precorrin-2
Step 1 of 1: precorrin-2 dehydrogenase (EC 1.3.1.76). Genes: cobA (HQ945_16440, A0A849VS62)
  precorrin-2 + NAD(+) = sirohydrochlorin + NADH + 2 H(+) [RHEA:15613]

Not placed at a step:
Other members. Genes: cobA (HQ945_10240, A0A849VNY2)
